Desulfoscipio gibsoniae DSM 7213
================================

Carbohydrate-active enzymes of this genome, by CAZy family (locus or protein name [GenBank protein]).
Taxonomy ID: 767817
Lineage: cellular organisms; Bacteria; Bacillati; Bacillota; Clostridia; Eubacteriales; Desulfallaceae; Desulfoscipio; Desulfoscipio gibsoniae
Glycoside Hydrolases (GH) in 12 proteins; GlycosylTransferases (GT) in 40 proteins; Carbohydrate Esterases (CE) in 3 proteins; Carbohydrate-Binding Modules (CBM) in 16 proteins

GH13
  Desgi_1713 [AGL01180.1]
GH18
  Desgi_0775 [AGL00328.1]
  Desgi_0890 [AGL00438.1]
GH23
  Desgi_1635 [AGL01107.1]
  Desgi_2240 [AGL01668.1]
GH57
  Desgi_2450 [AGL01862.1]
  Desgi_3385 [AGL02729.1]
GH57+GT4
  Desgi_3993 [AGL03273.1]
GH77
  Desgi_3384 [AGL02728.1]
GH171
  Desgi_0778 [AGL00330.1]
GHnc
  Desgi_1714 [AGL01181.1]
GT2
  Desgi_1546 [AGL01028.1]
  Desgi_2591 [AGL01997.1]
  Desgi_4557 [AGL03784.1]
  Desgi_4715 [AGL03936.1]
  Desgi_0103 [AGK99717.1]
  Desgi_4137 [AGL03392.1]
GT4
  Desgi_1547 [AGL01029.1]
  Desgi_1548 [AGL01030.1]
  Desgi_1716 [AGL01183.1]
  Desgi_1986 [AGL01430.1]
  Desgi_2453 [AGL01865.1]
  Desgi_3429 [AGL02772.1]
  Desgi_4030 [AGL03306.1]
  Desgi_4565 [AGL03792.1]
  Desgi_4706 [AGL03927.1]
  Desgi_4709 [AGL03930.1]
  Desgi_4710 [AGL03931.1]
  Desgi_4714 [AGL03935.1]
  Desgi_4727 [AGL03948.1]
  Desgi_4732 [AGL03953.1]
  Desgi_1550 [AGL01032.1]
  Desgi_4561 [AGL03788.1]
  Desgi_4728 [AGL03949.1]
GT4+GT2
  Desgi_4560 [AGL03787.1]
  Desgi_4563 [AGL03790.1]
GT26
  Desgi_4355 [AGL03598.1]
  Desgi_4705 [AGL03926.1]
  Desgi_4707 [AGL03928.1]
GT28
  Desgi_3657 [AGL02980.1]
GT35
  Desgi_3755 [AGL03077.1]
  Desgi_3991 [AGL03271.1]
GT51
  Desgi_1704 [AGL01174.1]
GT119
  Desgi_3658 [AGL02981.1]
  Desgi_3297 [AGL02643.1]
  Desgi_2835 [AGL02236.1]
  Desgi_0427 [AGL00004.1]
GT121
  Desgi_4711 [AGL03932.1]
CE4
  Desgi_1643 [AGL01115.1]
  Desgi_1855 [AGL01303.1]
  Desgi_3613 [AGL02936.1]
CBM48+GH13
  Desgi_1715 [AGL01182.1]
CBM50
  Desgi_0108 [AGK99722.1]
  Desgi_0117 [AGK99731.1]
  Desgi_2396 [AGL01810.1]
  Desgi_2019 [AGL01460.1]
  Desgi_3630 [AGL02953.1]
  Desgi_4097 [AGL03355.1]
  Desgi_4135 [AGL03390.1]
  Desgi_4686 [AGL03912.1]
CBM50+CBM50
  Desgi_0055 [AGK99674.1]
  Desgi_2521 [AGL01927.1]
  Desgi_2742 [AGL02146.1]
  Desgi_4627 [AGL03854.1]
CBMnc
  Desgi_2454 [AGL01866.1]
  Desgi_2015 [AGL01456.1]
  Desgi_3737 [AGL03059.1]